Organism: Flavobacterium luteum. Proteins placed by automatic annotation (unreviewed entries).

Other members. Genes: F6464_11695 (A0A7J5AC18)

Pathway: purine nucleoside salvage (purine metabolism) in Flavobacterium luteum.
